Glycosphingolipid biosynthesis - globo and isoglobo series - Castanea sativa (European chestnut)
KEGG pathway csaa00603
Organism: Castanea sativa (European chestnut) (Eukaryotes > Plants > Eudicots > Beech family)
Derived from the reference map by orthology, which does not show that the pathway is active here.
Only part of this genome's gene assignments is listed here.
Class: Metabolism > Glycan biosynthesis and metabolism

## Reactions
- Lactosylceramide => Globotriaosylceramide. UDP-D-galactose + Lactosylceramide <=> UDP + Globotriaosylceramide (R05960, EC 2.4.1.228). Catalysed by lactosylceramide 4-alpha-galactosyltransferase: 142608790, 142609966, 142611203, 142611275, 142611375, 142637005.
- Globotriaosylceramide => Lactosylceramide. H2O + Globotriaosylceramide <=> D-Galactose + Lactosylceramide (R05961, EC 3.2.1.22). Catalysed by alpha-galactosidase: 142606930, 142629656.
- Globoside => IV4-alpha-Gal-Gb4Cer. UDP-D-galactose + Globoside <=> UDP + IV4-alpha-Gal-Gb4Cer (R11376, EC 2.4.1.228). Catalysed by lactosylceramide 4-alpha-galactosyltransferase: 142608790, 142609966, 142611203, 142611275, 142611375, 142637005.
- NORint => NOR2 antigen. UDP-D-galactose + NORint <=> UDP + NOR2 antigen (R11377, EC 2.4.1.228). Catalysed by lactosylceramide 4-alpha-galactosyltransferase: 142608790, 142609966, 142611203, 142611275, 142611375, 142637005.
